Organism: Allocoprococcus comes. Proteins placed by automatic annotation (unreviewed entries).

Sub-pathway: protein N(6)-(lipoyl)lysine from lipoate
Step 1 of 2: lipoate--protein ligase (EC 6.3.1.20). Genes: DWX03_10815 (A0A3R6AL79)
  L-lysyl-[lipoyl-carrier protein] + (R)-lipoate + ATP = N(6)-[(R)-lipoyl]-L-lysyl-[lipoyl-carrier protein] + AMP + diphosphate + H(+) [RHEA:49288]

Pathway: protein lipoylation via exogenous pathway (protein modification) in Allocoprococcus comes.
